Cellular respiration > oxidative phosphorylation > cytochrome c oxidase complex
Zea mays, MapMan bin assignment (PLAZA 5.0)

Identifier: 2.4.5
Parent bin: Cellular respiration > oxidative phosphorylation
Child terms with annotated genes: Cellular respiration > oxidative phosphorylation > cytochrome c oxidase complex > core components (12); Cellular respiration > oxidative phosphorylation > cytochrome c oxidase complex > accessory assembly components (17)

Cellular respiration > oxidative phosphorylation > cytochrome c oxidase complex > core components (12):
- cox3
- LOC100192808 (uncharacterized LOC100192808)
- LOC100193578 (uncharacterized LOC100193578)
- LOC100272303 (cytochrome c oxidase subunit 6b-3)
- LOC100272443 (Cytochrome c oxidase subunit 6b-1)
- LOC100277708 (Cytochrome c oxidase subunit 5b-2 mitochondrial)
- LOC100280144 (uncharacterized LOC100280144)
- LOC103651601 (putative cytochrome c oxidase subunit 5b-like)
- LOC118472918 (uncharacterized LOC118472918)
- Zm00001eb058950
- Zm00001eb219450
- Zm00001eb437480

Cellular respiration > oxidative phosphorylation > cytochrome c oxidase complex > accessory assembly components (17):
- LOC100191148 (uncharacterized LOC100191148)
- LOC100192499 (uncharacterized LOC100192499)
- LOC100280548 (uncharacterized LOC100280548)
- LOC100282683 (SCO1 protein)
- LOC100285706 (SURF1)
- LOC100382702 (Mitochondrial inner membrane protein OXA1)
- LOC100384526 (cytochrome c oxidase assembly protein ctaG)
- LOC103630719 (cytochrome c oxidase assembly protein COX19-like)
- LOC103630827 (mitochondrial inner membrane protein OXA1-like)
- LOC109942738 (cytochrome c oxidase assembly protein COX19)
- Zm00001eb099110
- Zm00001eb123900
- Zm00001eb151290
- Zm00001eb302590
- Zm00001eb312990
- Zm00001eb338430
- Zm00001eb411010
